Dimethylallyl diphosphate biosynthesis in Simiduia aestuariiviva

Class: Isoprenoid biosynthesis. Proteins placed by automatic annotation (unreviewed entries).

Sub-pathway: dimethylallyl diphosphate from (2E)-4-hydroxy-3-methylbutenyl diphosphate
Step 1 of 1: 4-hydroxy-3-methylbut-2-enyl diphosphate reductase (EC 1.17.7.4). Genes: ispH (FHS30_003337, A0A839UUJ7)
  isopentenyl diphosphate + 2 oxidized [2Fe-2S]-[ferredoxin] + H2O = (2E)-4-hydroxy-3-methylbut-2-enyl diphosphate + 2 reduced [2Fe-2S]-[ferredoxin] + 2 H(+) [RHEA:24488]
  dimethylallyl diphosphate + 2 oxidized [2Fe-2S]-[ferredoxin] + H2O = (2E)-4-hydroxy-3-methylbut-2-enyl diphosphate + 2 reduced [2Fe-2S]-[ferredoxin] + 2 H(+) [RHEA:24825]
